MapMan bin: Cytoskeleton organisation > microfilament network > actin polymerisation > actin-depolymerizing factor (ADF)
Species: Cucumis sativus
Database: MapMan bin assignment (MapMan store resource 536)
Identifier: 20.2.2.8
Parent bin: Cytoskeleton organisation > microfilament network > actin polymerisation

Genes assigned to this bin (9):
csav3_2g015980, csav3_5g026390, csav3_4g024760, csav3_1g033580, csav3_5g004630, csav3_3g009000, csav3_3g017120, csav3_3g022330, csav3_3g035040
